# Riboflavin metabolism - Niabella soli
KEGG pathway nso00740
Organism: Niabella soli (Prokaryotes > Bacteria > Bacteroidota > Niabella)
The steps and any description are KEGG's general ones. This genome's genes are matched to them by orthology.
Class: Metabolism > Metabolism of cofactors and vitamins

Riboflavin biosynthesis, plants and bacteria, GTP => riboflavin/FMN/FAD (module M00125, partly present)
1. GTP => 2,5-Diamino-6-(5-phospho-D-ribosylamino)pyrimidin-4(3H)-one. GTP + 4 H2O <=> Formate + 2,5-Diamino-6-(5-phospho-D-ribosylamino)pyrimidin-4(3H)-one + 2 Orthophosphate (R00425, EC 3.5.4.25). Catalysed by 3,4-dihydroxy 2-butanone 4-phosphate synthase / GTP cyclohydrolase II: NIASO_18345.
2. 2,5-Diamino-6-(5-phospho-D-ribosylamino)pyrimidin-4(3H)-one => 5-Amino-6-(5'-phosphoribosylamino)uracil. 2,5-Diamino-6-(5-phospho-D-ribosylamino)pyrimidin-4(3H)-one + H2O <=> 5-Amino-6-(5'-phosphoribosylamino)uracil + Ammonia (R03459, EC 3.5.4.26). Catalysed by diaminohydroxyphosphoribosylaminopyrimidine deaminase / 5-amino-6-(5-phosphoribosylamino)uracil reductase: NIASO_04385.
3. 5-Amino-6-(5'-phosphoribosylamino)uracil => 5-Amino-6-(5'-phospho-D-ribitylamino)uracil. 5-Amino-6-(5'-phospho-D-ribitylamino)uracil + NADP+ <=> 5-Amino-6-(5'-phosphoribosylamino)uracil + NADPH + H+ (R03458, EC 1.1.1.193). Catalysed by diaminohydroxyphosphoribosylaminopyrimidine deaminase / 5-amino-6-(5-phosphoribosylamino)uracil reductase: NIASO_04385.
4. 5-Amino-6-(5'-phospho-D-ribitylamino)uracil => 5-Amino-6-(1-D-ribitylamino)uracil. Reaction R07280. No gene is listed for this step.
5. New starting compound: D-Ribulose 5-phosphate => L-3,4-Dihydroxybutan-2-one 4-phosphate. D-Ribulose 5-phosphate <=> L-3,4-Dihydroxybutan-2-one 4-phosphate + Formate (R07281, EC 4.1.99.12). Catalysed by 3,4-dihydroxy 2-butanone 4-phosphate synthase / GTP cyclohydrolase II: NIASO_18345.
6. 5-Amino-6-(1-D-ribitylamino)uracil + L-3,4-Dihydroxybutan-2-one 4-phosphate => 6,7-Dimethyl-8-(D-ribityl)lumazine. 5-Amino-6-(1-D-ribitylamino)uracil + L-3,4-Dihydroxybutan-2-one 4-phosphate <=> 6,7-Dimethyl-8-(D-ribityl)lumazine + 2 H2O + Orthophosphate (R04457, EC 2.5.1.78). Catalysed by 6,7-dimethyl-8-ribityllumazine synthase: NIASO_04730.
7. 6,7-Dimethyl-8-(D-ribityl)lumazine => Riboflavin. 2 6,7-Dimethyl-8-(D-ribityl)lumazine <=> Riboflavin + 5-Amino-6-(1-D-ribitylamino)uracil (R00066, EC 2.5.1.9). Catalysed by riboflavin synthase: NIASO_02770.
8. Riboflavin => FMN. ATP + Riboflavin <=> ADP + FMN (R00549, EC 2.7.1.26). Catalysed by riboflavin kinase / FMN adenylyltransferase: NIASO_04805.
9. FMN => FAD. ATP + FMN <=> Diphosphate + FAD (R00161, EC 2.7.7.2). Catalysed by riboflavin kinase / FMN adenylyltransferase: NIASO_04805.

Further reactions
- Dimethylallyl phosphate + Reduced FMN => Prenylated FMNH2. Dimethylallyl phosphate + Reduced FMN <=> Prenylated FMNH2 + Orthophosphate (R11225, EC 2.5.1.129). Catalysed by flavin prenyltransferase: NIASO_02220.
